# Chromatin organisation > DNA methylation > RNA-directed DNA methylation (RdDM) pathway > RDR2-polymerase accessory protein (CLSY1/2)

Organism: Allium sativum
Source: MapMan bin assignment (PLAZA 5.0)

Genes assigned to this bin (1):
- Asa6G04004

Identifier: 12.5.1.10
Parent bin: Chromatin organisation > DNA methylation > RNA-directed DNA methylation (RdDM) pathway
